# BnaA09g24470D targets

Organism: Brassica napus
Source: PlantRegMap
Method: promoter motif matches that lie in conserved elements or pass the FunTFBS conservation filter

Targets with a functional binding site (FunTFBS) (62):
BnaA01g03070D, BNAA01G11260D, BnaA01g37390D, BnaA02g03540D, BnaA02g04730D, BnaA02g35890D, BnaA02g36440D, BnaA03g20540D, BnaA03g25620D, BnaA03g51900D, BNAA03G57760D, BnaA04g03590D, BnaA05g02350D, BnaA05g07450D, BnaA05g13500D, BnaA05g18160D, BnaA05g37380D, BnaA06g04750D, BnaA06g13540D, BnaA06g18430D, BnaA06g21410D, BnaA06g22540D, BnaA06g29740D, BnaA07g15900D, BnaA07g30540D,
BnaA08g31050D, BnaA09g20630D, BnaA09g33290D, BnaA10g07700D, BnaAnng07100D, BnaAnng07370D, BnaAnng11300D, BnaAnng36910D, BnaAnng37880D, BnaC01g17850D, BnaC02g00480D, BnaC02g07260D, BnaC03g24580D, BnaC03g29120D, BNAC03G44620D, BnaC03g62490D, BnaC04g02040D, BnaC05g28580D, BnaC05g47270D, BnaC05g47520D, BnaC06g11080D, BnaC06g14270D, BnaC06g42190D, BnaC06g43820D, BnaC07g12640D,
BnaC07g27000D, BnaC08g09570D, BnaC08g24100D, BnaC08g49310D, BnaC09g02840D, BnaC09g04620D, BnaC09g04760D, BnaC09g22970D, BnaC09g52880D, BnaCnng05510D, BnaCnng30460D, BnaCnng72390D
